A KEGG organism pathway
Organism: Prosthecochloris aestuarii (Prokaryotes > Bacteria > Chlorobiota > Prosthecochloris)
Projected from a reference pathway through KEGG orthologs, so not all of it need apply to this organism.

Reaction sequence 1:
(1) Chorismate => Anthranilate. Chorismate + Ammonia <=> Anthranilate + Pyruvate + H2O (R00985, EC 4.1.3.27). Catalysed by anthranilate synthase component I: Paes_1566; anthranilate synthase component II: Paes_1850. Alternatively: Chorismate + L-Glutamine <=> Anthranilate + Pyruvate + L-Glutamate (R00986, EC 4.1.3.27). Catalysed by anthranilate synthase component I: Paes_1566; anthranilate synthase component II: Paes_1850.
(2) Anthranilate <=> N-(5-Phospho-D-ribosyl)anthranilate. N-(5-Phospho-D-ribosyl)anthranilate + Diphosphate <=> Anthranilate + 5-Phospho-alpha-D-ribose 1-diphosphate (R01073, EC 2.4.2.18). Catalysed by anthranilate phosphoribosyltransferase: Paes_0546, Paes_0993.
(3) N-(5-Phospho-D-ribosyl)anthranilate <=> 1-(2-Carboxyphenylamino)-1-deoxy-D-ribulose 5-phosphate (R03509, EC 5.3.1.24). Catalysed by phosphoribosylanthranilate isomerase: Paes_0806.
(4) 1-(2-Carboxyphenylamino)-1-deoxy-D-ribulose 5-phosphate <=> Indoleglycerol phosphate. 1-(2-Carboxyphenylamino)-1-deoxy-D-ribulose 5-phosphate <=> Indoleglycerol phosphate + CO2 + H2O (R03508, EC 4.1.1.48). Catalysed by indole-3-glycerol phosphate synthase: Paes_0490.
(5) Indoleglycerol phosphate <=> L-Tryptophan. L-Serine + Indoleglycerol phosphate <=> L-Tryptophan + D-Glyceraldehyde 3-phosphate + H2O (R02722, EC 4.2.1.20). Catalysed by tryptophan synthase alpha chain: Paes_0683; tryptophan synthase beta chain: Paes_0673; tryptophan synthase beta chain: Paes_0331.

Reaction sequence 2 (genes listed for only part of it):
(1) Phosphoenolpyruvate + D-Erythrose 4-phosphate => 2-Dehydro-3-deoxy-D-arabino-heptonate 7-phosphate. Phosphoenolpyruvate + D-Erythrose 4-phosphate + H2O <=> 2-Dehydro-3-deoxy-D-arabino-heptonate 7-phosphate + Orthophosphate (R01826, EC 2.5.1.54). Catalysed by 3-deoxy-7-phosphoheptulonate synthase: Paes_1352.
(2) 2-Dehydro-3-deoxy-D-arabino-heptonate 7-phosphate => 3-Dehydroquinate. 2-Dehydro-3-deoxy-D-arabino-heptonate 7-phosphate <=> 3-Dehydroquinate + Orthophosphate (R03083, EC 4.2.3.4). Catalysed by 3-dehydroquinate synthase: Paes_1517.
(3) 3-Dehydroquinate <=> 3-Dehydroshikimate. 3-Dehydroquinate <=> 3-Dehydroshikimate + H2O (R03084, EC 4.2.1.10). Catalysed by 3-dehydroquinate dehydratase II: Paes_1172.
(4) 3-Dehydroshikimate <=> Shikimate. Reaction R02413. No gene is listed for this step.
(5) Shikimate => Shikimate 3-phosphate. ATP + Shikimate <=> ADP + Shikimate 3-phosphate (R02412, EC 2.7.1.71). Catalysed by shikimate kinase: Paes_1516.
(6) Shikimate 3-phosphate <=> 5-O-(1-Carboxyvinyl)-3-phosphoshikimate. Phosphoenolpyruvate + Shikimate 3-phosphate <=> Orthophosphate + 5-O-(1-Carboxyvinyl)-3-phosphoshikimate (R03460, EC 2.5.1.19). Catalysed by 3-phosphoshikimate 1-carboxyvinyltransferase: Paes_1942.
(7) 5-O-(1-Carboxyvinyl)-3-phosphoshikimate => Chorismate. 5-O-(1-Carboxyvinyl)-3-phosphoshikimate <=> Chorismate + Orthophosphate (R01714, EC 4.2.3.5). Catalysed by chorismate synthase: Paes_1547.

Further reactions:
* Prephenate => Phenylpyruvate. Prephenate <=> Phenylpyruvate + H2O + CO2 (R01373, EC 4.2.1.51). Catalysed by prephenate dehydratase: Paes_0495.
* Phenylpyruvate <=> L-Phenylalanine. L-Phenylalanine + 2-Oxoglutarate <=> Phenylpyruvate + L-Glutamate (R00694, EC 2.6.1.1, 2.6.1.9). Catalysed by aspartate aminotransferase: Paes_1370; histidinol-phosphate aminotransferase: Paes_1382.
* Prephenate <=> 3-(4-Hydroxyphenyl)pyruvate. Prephenate + NAD+ <=> 3-(4-Hydroxyphenyl)pyruvate + CO2 + NADH + H+ (R01728, EC 1.3.1.12). Catalysed by prephenate dehydrogenase: Paes_2164.
* 3-(4-Hydroxyphenyl)pyruvate <=> L-Tyrosine. L-Tyrosine + 2-Oxoglutarate <=> 3-(4-Hydroxyphenyl)pyruvate + L-Glutamate (R00734, EC 2.6.1.1, 2.6.1.9). Catalysed by aspartate aminotransferase: Paes_1370; histidinol-phosphate aminotransferase: Paes_1382.
* L-Arogenate => L-Phenylalanine. L-Arogenate <=> L-Phenylalanine + H2O + CO2 (R00691, EC 4.2.1.51). Catalysed by prephenate dehydratase: Paes_0495.
* Indoleglycerol phosphate <=> Indole. Indoleglycerol phosphate <=> Indole + D-Glyceraldehyde 3-phosphate (R02340, EC 4.2.1.20). Catalysed by tryptophan synthase alpha chain: Paes_0683; tryptophan synthase beta chain: Paes_0673; tryptophan synthase beta chain: Paes_0331.
* Indole => L-Tryptophan. L-Serine + Indole <=> L-Tryptophan + H2O (R00674, EC 4.2.1.20). Catalysed by tryptophan synthase alpha chain: Paes_0683; tryptophan synthase beta chain: Paes_0673; tryptophan synthase beta chain: Paes_0331.

Name of this pathway: Phenylalanine, tyrosine and tryptophan biosynthesis - Prosthecochloris aestuarii
KEGG pathway paa00400
Class: Metabolism > Amino acid metabolism

Modules complete in this genome:
* Tryptophan biosynthesis, chorismate => tryptophan (M00023)
